A KEGG organism pathway
Organism: Halioglobus japonicus (Prokaryotes > Bacteria > other Gammaproteobacteria > Halioglobus)
Projected from a reference pathway through KEGG orthologs, so not all of it need apply to this organism.

Reaction sequence 1 (genes listed for only part of it):
1) GTP => Formamidopyrimidine nucleoside triphosphate. GTP + H2O <=> Formamidopyrimidine nucleoside triphosphate (R00428, EC 3.5.4.16). Catalysed by GTP cyclohydrolase IA: BST95_11945, BST95_10350.
2) Formamidopyrimidine nucleoside triphosphate => 2,5-Diaminopyrimidine nucleoside triphosphate. Formamidopyrimidine nucleoside triphosphate + H2O <=> 2,5-Diaminopyrimidine nucleoside triphosphate + Formate (R05046, EC 3.5.4.16). Catalysed by GTP cyclohydrolase IA: BST95_11945, BST95_10350.
3) 2,5-Diaminopyrimidine nucleoside triphosphate <=> 2,5-Diamino-6-(5'-triphosphoryl-3',4'-trihydroxy-2'-oxopentyl)-amino-4-oxopyrimidine (R05048, EC 3.5.4.16). Catalysed by GTP cyclohydrolase IA: BST95_11945, BST95_10350.
4) 2,5-Diamino-6-(5'-triphosphoryl-3',4'-trihydroxy-2'-oxopentyl)-amino-4-oxopyrimidine => 7,8-Dihydroneopterin 3'-triphosphate. 7,8-Dihydroneopterin 3'-triphosphate + H2O <=> 2,5-Diamino-6-(5'-triphosphoryl-3',4'-trihydroxy-2'-oxopentyl)-amino-4-oxopyrimidine (R04639, EC 3.5.4.16). Catalysed by GTP cyclohydrolase IA: BST95_11945, BST95_10350.
5) 7,8-Dihydroneopterin 3'-triphosphate => Dihydroneopterin phosphate. Reaction R04638. No gene is listed for this step.
6) Dihydroneopterin phosphate => 7,8-Dihydroneopterin. Reaction R04621. No gene is listed for this step.
* Alternative to steps 5-6: 7,8-Dihydroneopterin 3'-triphosphate => 7,8-Dihydroneopterin. 7,8-Dihydroneopterin 3'-triphosphate + 3 H2O <=> 7,8-Dihydroneopterin + 3 Orthophosphate (R04620, EC 3.1.3.1). Catalysed by alkaline phosphatase: BST95_16015; alkaline phosphatase D: BST95_07185.
7) 7,8-Dihydroneopterin => 6-(Hydroxymethyl)-7,8-dihydropterin. 7,8-Dihydroneopterin <=> Glycolaldehyde + 6-(Hydroxymethyl)-7,8-dihydropterin (R03504, EC 4.1.2.25). Catalysed by 7,8-dihydroneopterin aldolase/epimerase/oxygenase: BST95_01290.
8) 6-(Hydroxymethyl)-7,8-dihydropterin => 6-Hydroxymethyl-7,8-dihydropterin diphosphate. ATP + 6-(Hydroxymethyl)-7,8-dihydropterin <=> AMP + 6-Hydroxymethyl-7,8-dihydropterin diphosphate (R03503, EC 2.7.6.3). Catalysed by 2-amino-4-hydroxy-6-hydroxymethyldihydropteridine diphosphokinase: BST95_01285, BST95_05820.
9) From the product of step 7: 6-(Hydroxymethyl)-7,8-dihydropterin => Dihydropteroate. 6-(Hydroxymethyl)-7,8-dihydropterin + 4-Aminobenzoate <=> Dihydropteroate + H2O (R03066, EC 2.5.1.15). Catalysed by dihydropteroate synthase: BST95_18595.
10) From the product of step 8: 6-Hydroxymethyl-7,8-dihydropterin diphosphate => Dihydropteroate. 6-Hydroxymethyl-7,8-dihydropterin diphosphate + 4-Aminobenzoate <=> Diphosphate + Dihydropteroate (R03067, EC 2.5.1.15). Catalysed by dihydropteroate synthase: BST95_18595.
11) Dihydropteroate => Dihydrofolate. ATP + Dihydropteroate + L-Glutamate <=> ADP + Orthophosphate + Dihydrofolate (R02237, EC 6.3.2.12, 6.3.2.17). Catalysed by dihydrofolate synthase / folylpolyglutamate synthase: BST95_11090.
12) Dihydrofolate <=> Tetrahydrofolate. Tetrahydrofolate + NAD+ <=> Dihydrofolate + NADH + H+ (R00936, EC 1.5.1.3). Catalysed by dihydrofolate reductase: BST95_04075, BST95_14270. Alternatively: Tetrahydrofolate + NADP+ <=> Dihydrofolate + NADPH + H+ (R00939, EC 1.5.1.3). Catalysed by dihydrofolate reductase: BST95_04075, BST95_14270.

Reaction sequence 2:
1) GTP => Formamidopyrimidine nucleoside triphosphate. Reaction R00428 (BST95_11945, BST95_10350), as in step 1 of reaction sequence 1.
2) Formamidopyrimidine nucleoside triphosphate => 2,5-Diaminopyrimidine nucleoside triphosphate. Reaction R05046 (BST95_11945, BST95_10350), as in step 2 of reaction sequence 1.
3) 2,5-Diaminopyrimidine nucleoside triphosphate => 2,5-Diamino-6-(5'-triphosphoryl-3',4'-trihydroxy-2'-oxopentyl)-amino-4-oxopyrimidine. Reaction R05048 (BST95_11945, BST95_10350), as in step 3 of reaction sequence 1.
4) 2,5-Diamino-6-(5'-triphosphoryl-3',4'-trihydroxy-2'-oxopentyl)-amino-4-oxopyrimidine => 7,8-Dihydroneopterin 3'-triphosphate. Reaction R04639 (BST95_11945, BST95_10350), as in step 4 of reaction sequence 1.
5) 7,8-Dihydroneopterin 3'-triphosphate => 6-Carboxy-5,6,7,8-tetrahydropterin. 7,8-Dihydroneopterin 3'-triphosphate + H2O <=> 6-Carboxy-5,6,7,8-tetrahydropterin + Acetaldehyde + Triphosphate (R09959, EC 4.1.2.50). Catalysed by 6-pyruvoyltetrahydropterin/6-carboxytetrahydropterin synthase: BST95_18015, BST95_10100.
6) 6-Carboxy-5,6,7,8-tetrahydropterin => 7-Carboxy-7-carbaguanine. 6-Carboxy-5,6,7,8-tetrahydropterin <=> 7-Carboxy-7-carbaguanine + Ammonia (R10002, EC 4.3.99.3). Catalysed by 7-carboxy-7-deazaguanine synthase: BST95_18785.
7) 7-Carboxy-7-carbaguanine => 7-Cyano-7-carbaguanine. 2 ATP + Ammonia + 7-Carboxy-7-carbaguanine <=> 2 AMP + 2 Diphosphate + 7-Cyano-7-carbaguanine (R09978, EC 6.3.4.20). Catalysed by 7-cyano-7-deazaguanine synthase: BST95_18780.
8) 7-Cyano-7-carbaguanine => 7-Aminomethyl-7-carbaguanine. 7-Aminomethyl-7-carbaguanine + 2 NADP+ <=> 7-Cyano-7-carbaguanine + 2 NADPH + 2 H+ (R07605, EC 1.7.1.13). Catalysed by 7-cyano-7-deazaguanine reductase: BST95_12040.

Reaction sequence 3:
1) GTP => (8S)-3',8-Cyclo-7,8-dihydroguanosine 5'-triphosphate. GTP + S-Adenosyl-L-methionine + Reduced acceptor <=> (8S)-3',8-Cyclo-7,8-dihydroguanosine 5'-triphosphate + 5'-Deoxyadenosine + L-Methionine + Acceptor (R09394, EC 4.1.99.22). Catalysed by GTP 3',8-cyclase: BST95_06570.
2) (8S)-3',8-Cyclo-7,8-dihydroguanosine 5'-triphosphate => Precursor Z. (8S)-3',8-Cyclo-7,8-dihydroguanosine 5'-triphosphate + H2O <=> Precursor Z + Diphosphate (R11372, EC 4.6.1.17). Catalysed by cyclic pyranopterin monophosphate synthase: BST95_12060.
3) Precursor Z => Molybdopterin. Precursor Z + 2 Thiocarboxy-[sulfur-carrier protein] <=> Molybdopterin + 2 Sulfur-carrier protein (R09395, EC 2.8.1.12). Catalysed by MoaE-MoaD fusion protein: BST95_12065.
4) Molybdopterin => Adenylated molybdopterin. ATP + Molybdopterin <=> Diphosphate + Adenylated molybdopterin (R09726, EC 2.7.7.75). Catalysed by molybdopterin adenylyltransferase: BST95_06460.
5) Adenylated molybdopterin => Molybdoenzyme molybdenum cofactor. Adenylated molybdopterin + Molybdate <=> Molybdoenzyme molybdenum cofactor + AMP + H2O (R09735, EC 2.10.1.1). Catalysed by molybdopterin molybdotransferase: BST95_06465.

Further reactions:
* GTP => 2,5-Diamino-6-(5-phospho-D-ribosylamino)pyrimidin-4(3H)-one. GTP + 4 H2O <=> Formate + 2,5-Diamino-6-(5-phospho-D-ribosylamino)pyrimidin-4(3H)-one + 2 Orthophosphate (R00425, EC 3.5.4.25). Catalysed by GTP cyclohydrolase II: BST95_00040; 3,4-dihydroxy 2-butanone 4-phosphate synthase / GTP cyclohydrolase II: BST95_00070, BST95_13235.
* 7,8-Dihydroneopterin 3'-triphosphate => 6-Pyruvoyltetrahydropterin. 7,8-Dihydroneopterin 3'-triphosphate <=> 6-Pyruvoyltetrahydropterin + Triphosphate (R04286, EC 4.2.3.12). Catalysed by 6-pyruvoyltetrahydropterin/6-carboxytetrahydropterin synthase: BST95_18015, BST95_10100.
* 7,8-Dihydroneopterin => 7,8-Dihydroxanthopterin. 7,8-Dihydroneopterin + Oxygen <=> 7,8-Dihydroxanthopterin + Formate + Glycolaldehyde (R11037, EC 1.13.11.81). Catalysed by 7,8-dihydroneopterin aldolase/epimerase/oxygenase: BST95_01290.
* 7,8-Dihydroneopterin <=> 7,8-Dihydromonapterin (R11073, EC 5.1.99.8). Catalysed by 7,8-dihydroneopterin aldolase/epimerase/oxygenase: BST95_01290.
* Dihydrofolate <=> Folate. Dihydrofolate + NAD+ <=> Folate + NADH + H+ (R02235, EC 1.5.1.3). Catalysed by dihydrofolate reductase: BST95_04075, BST95_14270.
* Folate => Tetrahydrofolate. Tetrahydrofolate + 2 NAD+ <=> Folate + 2 NADH + 2 H+ (R00937, EC 1.5.1.3). Catalysed by dihydrofolate reductase: BST95_04075, BST95_14270.
* Tetrahydrofolate <=> THF-L-glutamate. ATP + Tetrahydrofolate + L-Glutamate <=> ADP + Orthophosphate + THF-L-glutamate (R00942, EC 6.3.2.17). Catalysed by dihydrofolate synthase / folylpolyglutamate synthase: BST95_11090.
* Folate => Tetrahydrofolate. Tetrahydrofolate + 2 NADP+ <=> Folate + 2 NADPH + 2 H+ (R00940, EC 1.5.1.3). Catalysed by dihydrofolate reductase: BST95_04075, BST95_14270.
* Dihydrofolate <=> Folate. Dihydrofolate + NADP+ <=> Folate + NADPH + H+ (R02236, EC 1.5.1.3). Catalysed by dihydrofolate reductase: BST95_04075, BST95_14270.
* Tetrahydrobiopterin => 4a-Hydroxytetrahydrobiopterin. L-Phenylalanine + Tetrahydrobiopterin + Oxygen <=> L-Tyrosine + 4a-Hydroxytetrahydrobiopterin (R07211, EC 1.14.16.1). Catalysed by phenylalanine-4-hydroxylase: BST95_14675, BST95_19455, BST95_19460.
* 7,8-Dihydrobiopterin => Tetrahydrobiopterin. Tetrahydrobiopterin + NADP+ <=> 7,8-Dihydrobiopterin + NADPH + H+ (R11765, EC 1.5.1.3). Catalysed by dihydrofolate reductase: BST95_04075, BST95_14270.
* Molybdoenzyme molybdenum cofactor => Guanylyl molybdenum cofactor. Molybdoenzyme molybdenum cofactor + GTP <=> Guanylyl molybdenum cofactor + Diphosphate (R11581, EC 2.7.7.77). Catalysed by molybdenum cofactor guanylyltransferase: BST95_09785.
* Molybdoenzyme molybdenum cofactor => Cytidylyl molybdenum cofactor. Molybdoenzyme molybdenum cofactor + CTP <=> Cytidylyl molybdenum cofactor + Diphosphate (R11582, EC 2.7.7.76). Catalysed by molybdenum cofactor cytidylyltransferase: BST95_09900.
* Chorismate => 4-Amino-4-deoxychorismate. Chorismate + L-Glutamine <=> 4-Amino-4-deoxychorismate + L-Glutamate (R01716, EC 2.6.1.85). Catalysed by para-aminobenzoate synthetase component I: BST95_12150.
* 4-Amino-4-deoxychorismate => 4-Aminobenzoate. 4-Amino-4-deoxychorismate <=> 4-Aminobenzoate + Pyruvate (R05553, EC 4.1.3.38). Catalysed by 4-amino-4-deoxychorismate lyase: BST95_12980.
* THF-polyglutamate <=> THF-polyglutamate. ATP + THF-polyglutamate(n) + L-Glutamate <=> ADP + Orthophosphate + THF-polyglutamate(n+1) (R04241, EC 6.3.2.17). Catalysed by dihydrofolate synthase / folylpolyglutamate synthase: BST95_11090.

The pathway described above: Folate biosynthesis - Halioglobus japonicus
KEGG pathway hja00790
Class: Metabolism > Metabolism of cofactors and vitamins

Modules complete in this genome:
* Tetrahydrofolate biosynthesis, GTP => THF (M00126)
* Molybdenum cofactor biosynthesis, GTP => molybdenum cofactor (M00880)
* PreQ1 biosynthesis, GTP => 7-Aminomethyl-7-deazaguanine (M00988)
